Pentose and glucuronate interconversions - Tritonibacter mobilis
KEGG pathway rmb00040
Organism: Tritonibacter mobilis (Prokaryotes > Bacteria > Alphaproteobacteria > Tritonibacter)
The steps and any description are KEGG's general ones. This genome's genes are matched to them by orthology.
Class: Metabolism > Carbohydrate metabolism

Reactions
  UDP-glucose <=> UDP-glucuronate. UDP-glucose + H2O + 2 NAD+ <=> UDP-glucuronate + 2 NADH + 2 H+ (R00286, EC 1.1.1.22). Catalysed by UDPglucose 6-dehydrogenase: K529_022910.
  Xylitol <=> D-Xylulose. Xylitol + NAD+ <=> D-Xylulose + NADH + H+ (R01896, EC 1.1.1.9). Catalysed by D-xylulose reductase: K529_018670.
  D-Xylulose <=> D-Xylulose 5-phosphate. ATP + D-Xylulose <=> ADP + D-Xylulose 5-phosphate (R01639, EC 2.7.1.17). Catalysed by xylulokinase: K529_000160.
  D-Glucose 1-phosphate => UDP-glucose. UTP + D-Glucose 1-phosphate <=> Diphosphate + UDP-glucose (R00289, EC 2.7.7.9). Catalysed by UTP--glucose-1-phosphate uridylyltransferase: K529_000075.
  2,5-Dioxopentanoate => 2-Oxoglutarate. 2,5-Dioxopentanoate + NADP+ + H2O <=> 2-Oxoglutarate + NADPH + H+ (R00264, EC 1.2.1.26). Catalysed by 2,5-dioxopentanoate dehydrogenase: K529_014350, K529_016085, K529_019940.
  D-Xylose <=> D-Xylulose (R01432, EC 5.3.1.5). Catalysed by xylose isomerase: K529_000165.
  D-Xylulose <=> D-Lyxose (R01898, EC 5.3.1.15). Catalysed by D-lyxose ketol-isomerase: K529_001630.
  D-Ribulose 5-phosphate <=> D-Xylulose 5-phosphate (R01529, EC 5.1.3.1). Catalysed by ribulose-phosphate 3-epimerase: K529_017195.
  D-Ribulose <=> D-Ribulose 5-phosphate. ATP + D-Ribulose <=> ADP + D-Ribulose 5-phosphate (R01526, EC 2.7.1.47). Catalysed by D-ribulokinase: K529_015680.
  Ribitol <=> D-Ribulose. Ribitol + NAD+ <=> D-Ribulose + NADH + H+ (R01895, EC 1.1.1.56). Catalysed by ribitol 2-dehydrogenase: K529_018695.
